Molybdopterin biosynthesis in Thioflavicoccus mobilis 8321

Class: Cofactor biosynthesis. Proteins placed by automatic annotation (unreviewed entries).

Member: molybdopterin synthase (EC 2.8.1.12). Genes: Thimo_3323 (L0H2Y3)
  2 [molybdopterin-synthase sulfur-carrier protein]-C-terminal-Gly-aminoethanethioate + cyclic pyranopterin phosphate + H2O = molybdopterin + 2 [molybdopterin-synthase sulfur-carrier protein]-C-terminal Gly-Gly + 2 H(+) [RHEA:26333]
Member: molybdopterin molybdotransferase (EC 2.10.1.1). Genes: Thimo_1684 (L0GWX5)
  adenylyl-molybdopterin + molybdate = Mo-molybdopterin + AMP + H(+) [RHEA:35047]
Member: GTP 3',8-cyclase (EC 4.1.99.22). Genes: moaA (Thimo_0352, L0GT82)
  GTP + AH2 + S-adenosyl-L-methionine = (8S)-3',8-cyclo-7,8-dihydroguanosine 5'-triphosphate + 5'-deoxyadenosine + L-methionine + A + H(+) [RHEA:49576]
Member: cyclic pyranopterin monophosphate synthase (EC 4.6.1.17). Genes: moaC (Thimo_1201, L0GXI7)
  (8S)-3',8-cyclo-7,8-dihydroguanosine 5'-triphosphate = cyclic pyranopterin phosphate + diphosphate [RHEA:49580]
Other members. Genes: Thimo_1683 (L0GYJ8)
